# Thiamine metabolism - Flavivirga eckloniae
KEGG pathway fek00730
Organism: Flavivirga eckloniae (Prokaryotes > Bacteria > Bacteroidota > Flavivirga)
The steps and any description are KEGG's general ones. This genome's genes are matched to them by orthology.
Class: Metabolism > Metabolism of cofactors and vitamins

## Thiamine biosynthesis, prokaryotes, AIR (+ DXP/tyrosine) => TMP/TPP (module M00127, partly present)
1) Sulfur-carrier protein => Adenylyl-[sulfur-carrier protein]. Reaction R07459. No gene is listed for this step.
2) Adenylyl-[sulfur-carrier protein] => Thiocarboxy-[sulfur-carrier protein]. Reaction R07461. No gene is listed for this step.
3) New starting compound: L-Tyrosine => Iminoglycine. L-Tyrosine + S-Adenosyl-L-methionine + Reduced acceptor <=> Iminoglycine + 4-Cresol + 5'-Deoxyadenosine + L-Methionine + Acceptor (R10246, EC 4.1.99.19). Catalysed by 2-iminoacetate synthase: thiH (C1H87_01960).
4) 1-Deoxy-D-xylulose 5-phosphate + Iminoglycine + Thiocarboxy-[sulfur-carrier protein] => 2-[(2R,5Z)-2-Carboxy-4-methylthiazol-5(2H)-ylidene]ethyl phosphate. 1-Deoxy-D-xylulose 5-phosphate + Iminoglycine + Thiocarboxy-[sulfur-carrier protein] <=> 2-[(2R,5Z)-2-Carboxy-4-methylthiazol-5(2H)-ylidene]ethyl phosphate + Sulfur-carrier protein + 2 H2O (R10247, EC 2.8.1.10). Catalysed by thiazole synthase: C1H87_01955.
5) 2-[(2R,5Z)-2-Carboxy-4-methylthiazol-5(2H)-ylidene]ethyl phosphate => 2-(2-Carboxy-4-methylthiazol-5-yl)ethyl phosphate. Reaction R09977. No gene is listed for this step.
6) New starting compound: Aminoimidazole ribotide => 4-Amino-2-methyl-5-(phosphooxymethyl)pyrimidine. Aminoimidazole ribotide + S-Adenosyl-L-methionine <=> 4-Amino-2-methyl-5-(phosphooxymethyl)pyrimidine + 5'-Deoxyadenosine + L-Methionine + Formate + CO (R03472, EC 4.1.99.17). Catalysed by phosphomethylpyrimidine synthase: C1H87_01935.
7) 4-Amino-2-methyl-5-(phosphooxymethyl)pyrimidine => 4-Amino-5-hydroxymethyl-2-methylpyrimidine diphosphate. ATP + 4-Amino-2-methyl-5-(phosphooxymethyl)pyrimidine <=> ADP + 4-Amino-5-hydroxymethyl-2-methylpyrimidine diphosphate (R04509, EC 2.7.4.7). Catalysed by hydroxymethylpyrimidine/phosphomethylpyrimidine kinase: C1H87_01945.
8) 4-Amino-5-hydroxymethyl-2-methylpyrimidine diphosphate + 2-(2-Carboxy-4-methylthiazol-5-yl)ethyl phosphate => Thiamin monophosphate. 4-Amino-5-hydroxymethyl-2-methylpyrimidine diphosphate + 2-(2-Carboxy-4-methylthiazol-5-yl)ethyl phosphate <=> Thiamin monophosphate + Diphosphate + CO2 (R10712, EC 2.5.1.3). Catalysed by thiamine-phosphate pyrophosphorylase: C1H87_01940, thiE (C1H87_01950).
9) Thiamin monophosphate => Thiamin diphosphate. ATP + Thiamin monophosphate <=> ADP + Thiamin diphosphate (R00617, EC 2.7.4.16). Catalysed by thiamine-monophosphate kinase: thiL (C1H87_14320).

## Thiamine salvage pathway, HMP/HET => TMP (module M00899, partly present)
1) 5-(2-Hydroxyethyl)-4-methylthiazole => 4-Methyl-5-(2-phosphooxyethyl)thiazole. Reaction R04448. No gene is listed for this step.
2) New starting compound: 4-Amino-5-hydroxymethyl-2-methylpyrimidine => 4-Amino-2-methyl-5-(phosphooxymethyl)pyrimidine. ATP + 4-Amino-5-hydroxymethyl-2-methylpyrimidine <=> ADP + 4-Amino-2-methyl-5-(phosphooxymethyl)pyrimidine (R03471, EC 2.7.1.49). Catalysed by hydroxymethylpyrimidine/phosphomethylpyrimidine kinase: C1H87_01945.
3) 4-Amino-2-methyl-5-(phosphooxymethyl)pyrimidine => 4-Amino-5-hydroxymethyl-2-methylpyrimidine diphosphate. Reaction R04509 (C1H87_01945), as in step 7 of module M00127.
4) 4-Amino-5-hydroxymethyl-2-methylpyrimidine diphosphate + 4-Methyl-5-(2-phosphooxyethyl)thiazole => Thiamin monophosphate. 4-Amino-5-hydroxymethyl-2-methylpyrimidine diphosphate + 4-Methyl-5-(2-phosphooxyethyl)thiazole <=> Diphosphate + Thiamin monophosphate (R03223, EC 2.5.1.3). Catalysed by thiamine-phosphate pyrophosphorylase: C1H87_01940, thiE.

## Further reactions
  Glycine => Iminoglycine. Glycine + Oxygen <=> Iminoglycine + Hydrogen peroxide (R07463, EC 1.4.3.19). Catalysed by glycine oxidase: C1H87_08470.
  Thiamin monophosphate => Thiamine. Thiamin monophosphate + H2O <=> Thiamine + Orthophosphate (R02135, EC 3.1.3.100). Catalysed by ribosome biogenesis GTPase / thiamine phosphate phosphatase: rsgA (C1H87_19090), rsgA (C1H87_15965).
  Thiamin diphosphate => Thiamin monophosphate. Thiamin diphosphate + H2O <=> Thiamin monophosphate + Orthophosphate (R00615, EC 3.6.1.-). Catalysed by ribosome biogenesis GTPase / thiamine phosphate phosphatase: rsgA.
  Thiamin diphosphate => Thiamin triphosphate. Thiamin diphosphate + ADP <=> Thiamin triphosphate + AMP (R11319, EC 2.7.4.3). Catalysed by adenylate kinase: C1H87_16995, C1H87_11280.
  D-Glyceraldehyde 3-phosphate + Pyruvate => 1-Deoxy-D-xylulose 5-phosphate. Pyruvate + D-Glyceraldehyde 3-phosphate <=> 1-Deoxy-D-xylulose 5-phosphate + CO2 (R05636, EC 2.2.1.7). Catalysed by 1-deoxy-D-xylulose-5-phosphate synthase: dxs (C1H87_10040).
  [Enzyme]-cysteine + L-Cysteine => [Enzyme]-S-sulfanylcysteine. [Enzyme]-cysteine + L-Cysteine <=> [Enzyme]-S-sulfanylcysteine + L-Alanine (R07460, EC 2.8.1.7). Catalysed by cysteine desulfurase: C1H87_21475.
